Nutrient uptake > metal homeostasis > iron > regulation > iron uptake regulator (FIT)
Sorghum bicolor, MapMan bin assignment (PLAZA 5.0)

Identifier: 25.4.2.1.5
Parent bin: Nutrient uptake > metal homeostasis > iron > regulation

Genes assigned to this bin (1):
- LOC8070788 (transcription factor FER-LIKE IRON DEFICIENCY-INDUCED TRANSCRIPTION FACTOR)
